Organism: Pengzhenrongella frigida. Proteins placed by automatic annotation (unreviewed entries).

Sub-pathway: UDP-N-acetyl-alpha-D-glucosamine from N-acetyl-alpha-D-glucosamine 1-phosphate
Step 1 of 1: UDP-N-acetylglucosamine diphosphorylase (EC 2.7.7.23); glucosamine-1-phosphate N-acetyltransferase (EC 2.3.1.157). Genes: glmU (EUA98_13815, A0A4Q5N1E8)
  N-acetyl-alpha-D-glucosamine 1-phosphate + UTP + H(+) = UDP-N-acetyl-alpha-D-glucosamine + diphosphate [RHEA:13509]
  alpha-D-glucosamine 1-phosphate + acetyl-CoA = N-acetyl-alpha-D-glucosamine 1-phosphate + CoA + H(+) [RHEA:13725]

Pathway: UDP-N-acetyl-alpha-D-glucosamine biosynthesis (nucleotide-sugar biosynthesis) in Pengzhenrongella frigida.
